# Cationic antimicrobial peptide (CAMP) resistance - Capilliphycus salinus
KEGG pathway csau01503
Organism: Capilliphycus salinus (Prokaryotes > Bacteria > Cyanobacteriota > Capilliphycus)
The steps and any description are KEGG's general ones. This genome's genes are matched to them by orthology.
Only part of this genome's gene assignments is listed here.
Class: Human Diseases > Drug resistance: antimicrobial

Interactions and regulation (reference wiring, genes placed by orthology)
  Key: -> activation, -| inhibition, => induced expression, =| repressed expression, --- binding, -+- dissociation, ..> indirect effect, -/- lost interaction, ... state change.
  ACL6C3_29230 [acrA] --- ACL6C3_28520 [acrB]/ACL6C3_29225 [acrB]
  lpxA -> KDO2-lipid A

Genes
  lpxA (ACL6C3_04090): UDP-N-acetylglucosamine acyltransferase [K00677; EC 2.3.1.129]
  ACL6C3_29230: efflux RND transporter periplasmic adaptor subunit [K03585]
  ACL6C3_28520: efflux RND transporter permease subunit [K18138]
  ACL6C3_29225: efflux RND transporter permease subunit [K18138]
